# Arginine and proline metabolism - Methanococcus maripaludis OS7
KEGG pathway mmao00330
Organism: Methanococcus maripaludis OS7 (Prokaryotes > Archaea > Methanobacteriota > Methanococcus)
The steps and any description are KEGG's general ones. This genome's genes are matched to them by orthology.
Class: Metabolism > Amino acid metabolism

Polyamine biosynthesis, arginine => agmatine => putrescine => spermidine (module M00133, complete in this genome)
Step 1: L-Arginine => Agmatine. L-Arginine <=> Agmatine + CO2 (R00566, EC 4.1.1.19). Catalysed by arginine decarboxylase: pdaD (MMOS7_16940).
Step 2: Agmatine => Putrescine. Agmatine + H2O <=> Putrescine + Urea (R01157, EC 3.5.3.11). Catalysed by agmatinase: speB (MMOS7_16970).
Step 3: New starting compound: S-Adenosyl-L-methionine => S-Adenosylmethioninamine. S-Adenosyl-L-methionine + H+ <=> S-Adenosylmethioninamine + CO2 (R00178, EC 4.1.1.50). Catalysed by S-adenosylmethionine decarboxylase: speH (MMOS7_16950).
Step 4: S-Adenosylmethioninamine + Putrescine => Spermidine. S-Adenosylmethioninamine + Putrescine <=> 5'-Methylthioadenosine + Spermidine (R01920, EC 2.5.1.16). Catalysed by spermidine synthase: speE (MMOS7_16960).

Further reactions
- Creatinine => N-Methylhydantoin. Creatinine + H2O <=> N-Methylhydantoin + Ammonia (R02922, EC 3.5.4.21). Catalysed by cytosine/creatinine deaminase: MMOS7_09430.
- L-erythro-4-Hydroxyglutamate => (4R)-4-Hydroxy-2-oxoglutarate. L-erythro-4-Hydroxyglutamate + 2-Oxoglutarate <=> (4R)-4-Hydroxy-2-oxoglutarate + L-Glutamate (R05052, EC 2.6.1.1). Catalysed by aspartate aminotransferase: MMOS7_11830.

Other genes on the map
- MMOS7_13260: hypothetical protein [K28013; EC 4.3.1.12]

Compounds on the reference map, across all species
Peptide; S-Adenosyl-L-methionine; Pyruvate; L-Glutamate; Glyoxylate; L-Arginine; L-Ornithine; Urea; Putrescine; L-Proline; Agmatine; Sarcosine; p-Coumaroyl-CoA; Creatine; Spermidine; 4-Aminobutanoate; Feruloyl-CoA; 5-Aminopentanoate; N-Carbamoylputrescine; L-Aspartate 4-semialdehyde; Nitric oxide; 4-Aminobutyraldehyde; Guanidinoacetate; Spermine; D-Proline; Creatinine; Homocarnosine; 1,3-Diaminopropane; 4-Guanidinobutanoate; N-Carbamoylsarcosine; 5-Amino-2-oxopentanoic acid; S-Adenosylmethioninamine; Hydroxyproline; L-Glutamate 5-semialdehyde; N-Acetyl-L-glutamate 5-semialdehyde; Nopaline; Phosphocreatine; N-Methylhydantoin; 4-Guanidinobutanal; N-Acetylputrescine; 4-Acetamidobutanoate; 4-Guanidinobutanamide; Phosphoguanidinoacetate; L-Glutamyl 5-phosphate; N2-Succinyl-L-arginine; Norspermidine; N2-Succinyl-L-ornithine; 1-Pyrroline-2-carboxylate; 5-Guanidino-2-oxopentanoate; (S)-1-Pyrroline-5-carboxylate; Octopine; L-1-Pyrroline-3-hydroxy-5-carboxylate; trans-3-Hydroxy-L-proline; N-Succinyl-L-glutamate; N-Succinyl-L-glutamate 5-semialdehyde; N(omega)-Hydroxyarginine; N4-Acetylaminobutanal; L-4-Hydroxyglutamate semialdehyde; L-Arginine phosphate; (4R)-4-Hydroxy-2-oxoglutarate; L-erythro-4-Hydroxyglutamate; Feruloylputrescine; gamma-L-Glutamylputrescine; gamma-Glutamyl-gamma-aminobutyraldehyde; 4-(L-gamma-Glutamylamino)butanoate; Carboxyspermidine; Carboxynorspermidine; p-Coumaroylputrescine; cis-3-Hydroxy-L-proline; N1-(3-Aminopropyl)agmatine; N1-[(S)-3-amino-3-carboxypropyl]agmatine

Modules complete in this genome
- Polyamine biosynthesis, arginine => agmatine => putrescine => spermidine (M00133)

Related pathways
- Citrate cycle (TCA cycle); Arginine biosynthesis; Alanine, aspartate and glutamate metabolism; Glycine, serine and threonine metabolism; Cysteine and methionine metabolism; Lysine degradation; beta-Alanine metabolism; D-Amino acid metabolism; Glutathione metabolism; Glyoxylate and dicarboxylate metabolism; Butanoate metabolism; Pantothenate and CoA biosynthesis
